Organism: Alkalicoccus urumqiensis. Proteins placed by automatic annotation (unreviewed entries).

Member: 3-hydroxyacyl-CoA dehydrogenase (EC 1.1.1.35). Genes: C6I21_08485 (A0A2P6MGZ3)
  a (3S)-3-hydroxyacyl-CoA + NAD(+) = a 3-oxoacyl-CoA + NADH + H(+) [RHEA:22432]

Pathway: fatty acid beta-oxidation (lipid metabolism) in Alkalicoccus urumqiensis.
